Organism: Agromyces tardus. Proteins placed by automatic annotation (unreviewed entries).

Sub-pathway: succinyl-CoA from 2-oxoglutarate (dehydrogenase route)
Step 1 of 1: dihydrolipoyllysine-residue succinyltransferase (EC 2.3.1.61); oxoglutarate dehydrogenase (succinyl-transferring) (EC 1.2.4.2). Genes: EDM22_13705 (A0A3M8A5X9)
  N(6)-[(R)-dihydrolipoyl]-L-lysyl-[protein] + succinyl-CoA = N(6)-[(R)-S(8)-succinyldihydrolipoyl]-L-lysyl-[protein] + CoA [RHEA:15213]
  N(6)-[(R)-lipoyl]-L-lysyl-[protein] + 2-oxoglutarate + H(+) = N(6)-[(R)-S(8)-succinyldihydrolipoyl]-L-lysyl-[protein] + CO2 [RHEA:12188]

Sub-pathway: succinate from succinyl-CoA (ligase route)
Step 1 of 1: succinate--CoA ligase (ADP-forming) (EC 6.2.1.5); succinate--CoA ligase (GDP-forming) (EC 6.2.1.4). Genes: sucD (EDM22_16480, A0A3M8A2E8), sucC (EDM22_16485, A0A3M8A3J6)
  succinate + ATP + CoA = succinyl-CoA + ADP + phosphate [RHEA:17661]
  GTP + succinate + CoA = succinyl-CoA + GDP + phosphate [RHEA:22120]

Sub-pathway: fumarate from succinate (eukaryal route)
Step 1 of 1: succinate dehydrogenase (EC 1.3.5.1). Genes: EDM22_01860 (A0A3M8AMM8)
  a quinone + succinate = fumarate + a quinol [RHEA:40523]

Sub-pathway: (S)-malate from fumarate
Step 1 of 1: fumarate hydratase (EC 4.2.1.2). Genes: fumC (EDM22_10405, A0A3M8ADA0)
  (S)-malate = fumarate + H2O [RHEA:12460]

Sub-pathway: oxaloacetate from (S)-malate (quinone route)
Step 1 of 1: malate dehydrogenase (quinone) (EC 1.1.5.4). Genes: mqo (EDM22_14330, A0A3M8A593)
  (S)-malate + a quinone = a quinol + oxaloacetate [RHEA:46012]

Sub-pathway: isocitrate from oxaloacetate
Step 1 of 2: citrate synthase (unknown stereospecificity) (EC 2.3.3.16); citrate (Si)-synthase (EC 2.3.3.1). Genes: EDM22_17805 (A0A3M7ZZE7), EDM22_16865 (A0A3M8A3I9), EDM22_02635 (A0A3M8AKX4)
  oxaloacetate + acetyl-CoA + H2O = citrate + CoA + H(+) [RHEA:16845]
Step 2 of 2: aconitate hydratase (EC 4.2.1.3). Genes: acnA (EDM22_07000, A0A3M8AH94)
  citrate = D-threo-isocitrate [RHEA:10336]

Pathway: tricarboxylic acid cycle (carbohydrate metabolism) in Agromyces tardus.
